MapMan bin: Protein modification > phosphorylation > protein tyrosine phosphatase (PTP) superfamily > atypical PTP phosphatase (PFA-DSP)
Species: Setaria italica
Database: MapMan bin assignment (PLAZA 5.0)
Identifier: 18.4.24.4
Parent bin: Protein modification > phosphorylation > protein tyrosine phosphatase (PTP) superfamily

Genes assigned to this bin (4):
- Seita.1G335000
- Seita.2G148600
- Seita.3G304100
- Seita.4G084300
